Transport, Inner Membrane in Sinosporangium album CPCC 201354
Subsystem of EMBL GEMs Sinosporangium album CPCC 201354, a genome-scale metabolic model of Sinosporangium album CPCC 201354. It holds 106 reactions and 74 genes.
The model file names no subsystems; reactions are grouped by the subsystem or pathway that their identifiers have in BiGG, VMH, KEGG or MetaCyc, so a group may be only a fragment of its pathway.

1. 2-Acyl-sn-glycero-3-phosphatidate (n-C14:1) transporter via facilitated diffusion (periplasm) (2AGPA141tipp)
   2-tetradec-7-enoyl-sn-glycerol 3-phosphate [periplasm] → 2-tetradec-7-enoyl-sn-glycerol 3-phosphate [cytosol]

2. 2-Acyl-sn-glycero-3-phosphoethanolamine (n-C12:0) transporter via facilitated diffusion (periplasm) (2AGPE120tipp)
   2-Acyl-sn-glycero-3-phosphoethanolamine (n-C12:0) [periplasm] → 2-Acyl-sn-glycero-3-phosphoethanolamine (n-C12:0) [cytosol]

3. 2-Acyl-sn-glycero-3-phosphoethanolamine (n-C14:0) transporter via facilitated diffusion (periplasm) (2AGPE140tipp)
   2-Acyl-sn-glycero-3-phosphoethanolamine (n-C14:0) [periplasm] → 2-Acyl-sn-glycero-3-phosphoethanolamine (n-C14:0) [cytosol]

4. 2-Acyl-sn-glycero-3-phosphoethanolamine (n-C14:1) transporter via facilitated diffusion (periplasm) (2AGPE141tipp)
   2-Acyl-sn-glycero-3-phosphoethanolamine (n-C14:1) [periplasm] → 2-Acyl-sn-glycero-3-phosphoethanolamine (n-C14:1) [cytosol]

5. 2-Acyl-sn-glycero-3-phosphoethanolamine (n-C16:0) transporter via facilitated diffusion (periplasm) (2AGPE160tipp)
   2-Acyl-sn-glycero-3-phosphoethanolamine (n-C16:0) [periplasm] → 2-Acyl-sn-glycero-3-phosphoethanolamine (n-C16:0) [cytosol]

6. 2-Acyl-sn-glycero-3-phosphoethanolamine (n-C16:1) transporter via facilitated diffusion (periplasm) (2AGPE161tipp)
   2-Acyl-sn-glycero-3-phosphoethanolamine (n-C16:1) [periplasm] → 2-Acyl-sn-glycero-3-phosphoethanolamine (n-C16:1) [cytosol]

7. 2-Acyl-sn-glycero-3-phosphoethanolamine (n-C18:0) transporter via facilitated diffusion (periplasm) (2AGPE180tipp)
   2-Acyl-sn-glycero-3-phosphoethanolamine (n-C18:0) [periplasm] → 2-Acyl-sn-glycero-3-phosphoethanolamine (n-C18:0) [cytosol]

8. 2-Acyl-sn-glycero-3-phosphoethanolamine (n-C18:1) transporter via facilitated diffusion (periplasm) (2AGPE181tipp)
   2-Acyl-sn-glycero-3-phosphoethanolamine (n-C18:1) [periplasm] → 2-Acyl-sn-glycero-3-phosphoethanolamine (n-C18:1) [cytosol]

9. 2-Acyl-sn-glycero-3-phosphoglycerol (n-C12:0) transporter via facilitated diffusion (periplasm) (2AGPG120tipp)
   2-Acyl-sn-glycero-3-phosphoglycerol (n-C12:0) [periplasm] → 2-Acyl-sn-glycero-3-phosphoglycerol (n-C12:0) [cytosol]

10. 2-Acyl-sn-glycero-3-phosphoglycerol (n-C14:0) transporter via facilitated diffusion (periplasm) (2AGPG140tipp)
   2-Acyl-sn-glycero-3-phosphoglycerol (n-C14:0) [periplasm] → 2-Acyl-sn-glycero-3-phosphoglycerol (n-C14:0) [cytosol]

11. 2-Acyl-sn-glycero-3-phosphoglycerol (n-C14:1) transporter via facilitated diffusion (periplasm) (2AGPG141tipp)
   2-Acyl-sn-glycero-3-phosphoglycerol (n-C14:1) [periplasm] → 2-Acyl-sn-glycero-3-phosphoglycerol (n-C14:1) [cytosol]

12. 2-Acyl-sn-glycero-3-phosphoglycerol (n-C16:0) transporter via facilitated diffusion (periplasm) (2AGPG160tipp)
   2-Acyl-sn-glycero-3-phosphoglycerol (n-C16:0) [periplasm] → 2-Acyl-sn-glycero-3-phosphoglycerol (n-C16:0) [cytosol]

13. 2-Acyl-sn-glycero-3-phosphoglycerol (n-C16:1) transporter via facilitated diffusion (periplasm) (2AGPG161tipp)
   2-Acyl-sn-glycero-3-phosphoglycerol (n-C16:1) [periplasm] → 2-Acyl-sn-glycero-3-phosphoglycerol (n-C16:1) [cytosol]

14. 2-Acyl-sn-glycero-3-phosphoglycerol (n-C18:0) transporter via facilitated diffusion (periplasm) (2AGPG180tipp)
   2-Acyl-sn-glycero-3-phosphoglycerol (n-C18:0) [periplasm] → 2-Acyl-sn-glycero-3-phosphoglycerol (n-C18:0) [cytosol]

15. 2-Acyl-sn-glycero-3-phosphoglycerol (n-C18:1) transporter via facilitated diffusion (periplasm) (2AGPG181tipp)
   2-Acyl-sn-glycero-3-phosphoglycerol (n-C18:1) [periplasm] → 2-Acyl-sn-glycero-3-phosphoglycerol (n-C18:1) [cytosol]

16. 3,4DHBZ1t LPAREN pp RPAREN (3_4DHBZ1t_pp)
   H+ [periplasm] + 3,4-Dihydroxybenzoate [periplasm] ⇌ H+ [cytosol] + 3,4-Dihydroxybenzoate [cytosol]
   Genes: WP_093173251.1

17. 4-hydroxybenzoaldehyde transport in via proton symport  (periplasm) (4HBALDt2pp)
   H+ [periplasm] + 4-Hydroxybenzaldehyde [periplasm] → H+ [cytosol] + 4-Hydroxybenzaldehyde [cytosol]

18. 4 hydroxyphenylacetate transport in via proton symport periplasm (4HOXPACt2pp)
   H+ [periplasm] + 4-Hydroxyphenylacetate [periplasm] → H+ [cytosol] + 4-Hydroxyphenylacetate [cytosol]
   Genes: WP_093167439.1 or WP_093167631.1

19. 2-oxoglutarate reversible transport via symport (periplasm) (AKGt2rpp)
   2-Oxoglutarate [periplasm] + H+ [periplasm] ⇌ 2-Oxoglutarate [cytosol] + H+ [cytosol]
   Genes: WP_093170118.1

20. D-alanyl-D-alanine (DalaDala) transport via ABC system (periplasm) (ALAALAabcpp)
   ATP [cytosol] + H2O [cytosol] + D-Alanyl-D-alanine [periplasm] → ADP [cytosol] + D-Alanyl-D-alanine [cytosol] + H+ [cytosol] + Phosphate [cytosol]
   Genes: (WP_093167490.1 and WP_093168453.1 and WP_093170882.1 and WP_093171663.1 and WP_093173060.1) or (WP_093167490.1 and WP_093170882.1 and WP_093170889.1 and WP_093171220.1 and WP_093173060.1) or (WP_093167490.1 and WP_093170882.1 and WP_093170889.1 and WP_093171663.1 and WP_093173060.1) or (WP_093170155.1 and WP_093170881.1 and WP_093170882.1 and WP_093170889.1 and WP_093174267.1) or (WP_093170619.1 and WP_093170881.1 and WP_093170882.1 and WP_093170883.1 and WP_093170889.1) or (WP_093170881.1 and WP_093170882.1 and WP_093170883.1 and WP_093170889.1 and WP_093174267.1)

21. L-arginine transport via ABC system (periplasm) (ARGabcpp), EC 3.6.3.21
   ATP [cytosol] + H2O [cytosol] + L-Arginine [periplasm] → ADP [cytosol] + L-Arginine [cytosol] + H+ [cytosol] + Phosphate [cytosol]
   Genes: WP_093172396.1 and WP_093172537.1

22. Arginine/agmatine antiport (periplasm) (ARGAGMt7pp)
   Agmatine [cytosol] + L-Arginine [periplasm] ⇌ L-Arginine [cytosol] + Agmatine [periplasm]
   Genes: WP_093170262.1

23. L-asparagine reversible transport via proton symport (periplasm) (ASNt2rpp)
   L-Asparagine [periplasm] + H+ [periplasm] ⇌ L-Asparagine [cytosol] + H+ [cytosol]
   Genes: WP_093170205.1

24. Butanesulfonate transport via ABC system (periplasm) (BUTSO3abcpp)
   ATP [cytosol] + H2O [cytosol] + Butanesulfonate [periplasm] → ADP [cytosol] + Butanesulfonate [cytosol] + H+ [cytosol] + Phosphate [cytosol]
   Genes: (WP_093168301.1 and WP_093168303.1 and WP_093172578.1) or (WP_093168301.1 and WP_093168303.1 and WP_093174774.1) or (WP_093170782.1 and WP_093170912.1 and WP_093174774.1) or (WP_093170848.1 and WP_093172701.1 and WP_093174817.1)

25. Benzaldehyde transport in via proton symport (periplasm) (BZALt2pp)
   H+ [periplasm] + Benzaldehyde [periplasm] → H+ [cytosol] + Benzaldehyde [cytosol]

26. Calcium transport via ABC system (periplasm) (CA2abcpp), EC 3.6.3.8
   ATP [cytosol] + H2O [cytosol] + Calcium [periplasm] → ADP [cytosol] + Calcium [cytosol] + H+ [cytosol] + Phosphate [cytosol]
   Genes: WP_093171582.1

27. Cellobiose transport via PEPPyr PTS (CELBpts)
   Phosphoenolpyruvate [cytosol] + Cellobiose [extracellular space] → Pyruvate [cytosol] + 6pgg c [cytosol]

28. L-Cysteinylglycine (Cys-Gly) transport via ABC system (periplasm) (CGLYabcpp)
   ATP [cytosol] + H2O [cytosol] + Cys-Gly [periplasm] → ADP [cytosol] + Cys-Gly [cytosol] + H+ [cytosol] + Phosphate [cytosol]
   Genes: (WP_093167490.1 and WP_093168453.1 and WP_093170882.1 and WP_093171663.1 and WP_093173060.1) or (WP_093167490.1 and WP_093170882.1 and WP_093170889.1 and WP_093171220.1 and WP_093173060.1) or (WP_093167490.1 and WP_093170882.1 and WP_093170889.1 and WP_093171663.1 and WP_093173060.1)

29. Copper transport via ABC system (periplasm) (CUabcpp), EC 3.6.3.4
   ATP [cytosol] + H2O [cytosol] + Cu2+ [periplasm] → ADP [cytosol] + Cu2+ [cytosol] + H+ [cytosol] + Phosphate [cytosol]
   Genes: WP_093167896.1 and WP_093168173.1 and WP_093170659.1

30. L-cysteine uptake via ABC system (periplasm) (CYSabcpp), EC 3.6.3.21
   ATP [cytosol] + H2O [cytosol] + L-Cysteine [periplasm] → ADP [cytosol] + L-Cysteine [cytosol] + H+ [cytosol] + Phosphate [cytosol]
   Genes: WP_093172396.1 and WP_093172398.1 and WP_093172537.1

31. Cytidine transport in via proton symport (periplasm) (CYTDt2pp)
   Cytidine [periplasm] + H+ [periplasm] ⇌ Cytidine [cytosol] + H+ [cytosol]

32. D-alanine transport in via proton symport (periplasm) (DALAt2pp)
   D-Alanine [periplasm] + H+ [periplasm] → D-Alanine [cytosol] + H+ [cytosol]

33. D-arabinose transport via proton antiport (periplasm) (DARBt3ipp)
   H+ [periplasm] + D Arabinose [cytosol] → H+ [cytosol] + D Arabinose [periplasm]
   Genes: WP_093168239.1 or WP_093173336.1

34. Deoxy D ribose transport via proton symport periplasm (DRIBtpp)
   H+ [periplasm] + Deoxyribose [periplasm] ⇌ H+ [cytosol] + Deoxyribose [cytosol]

35. Ethanesulfonate transport via ABC system (periplasm) (ETHSO3abcpp)
   ATP [cytosol] + H2O [cytosol] + Ethanesulfonate [periplasm] → ADP [cytosol] + Ethanesulfonate [cytosol] + H+ [cytosol] + Phosphate [cytosol]
   Genes: (WP_093168299.1 and WP_093168301.1 and WP_093168303.1) or (WP_093168301.1 and WP_093168303.1 and WP_093172578.1) or (WP_093168301.1 and WP_093168303.1 and WP_093174774.1) or (WP_093170848.1 and WP_093172701.1 and WP_093174817.1)

36. Ethanol reversible transport via diffusion (periplasm) (ETOHtrpp)
   Ethanol [periplasm] ⇌ Ethanol [cytosol]
   Genes: none (spontaneous)

37. Iron (II) transport via ABC system (GTP) (periplasm) (FE2Gabcpp)
   GTP [cytosol] + H2O [cytosol] + Fe2+ [periplasm] → Fe2+ [cytosol] + GDP [cytosol] + H+ [cytosol] + Phosphate [cytosol]
   Genes: WP_093175183.1

38. Iron (III) transport via ABC system (GTP) (periplasm) (FE3Gabcpp)
   GTP [cytosol] + H2O [cytosol] + Fe3+ [periplasm] → Fe3+ [cytosol] + GDP [cytosol] + H+ [cytosol] + Phosphate [cytosol]
   Genes: WP_093175183.1

39. Enterochelin transport2 via ABC system periplasm (FEENTER2tpp)
   ATP [cytosol] + Enterochelin [cytosol] + H2O [cytosol] → ADP [cytosol] + H+ [cytosol] + Phosphate [cytosol] + Enterochelin [periplasm]
   Genes: WP_093169686.1

40. Enterochelin transport (secretion) (FEENTERtpp)
   Enterochelin [cytosol] + H+ [periplasm] → H+ [cytosol] + Enterochelin [periplasm]
   Genes: WP_093170864.1 or WP_093175572.1

41. Formamide transport (FOAMtrpp)
   Formamide [cytosol] ⇌ Formamide [periplasm]

42. D-glucuronate transport via proton symport, reversible (periplasm) (GLCURt2rpp)
   D-Glucuronate [periplasm] + H+ [periplasm] ⇌ D-Glucuronate [cytosol] + H+ [cytosol]
   Genes: WP_093167517.1 or WP_093168238.1 or WP_093173229.1

43. L-glutamine transport via ABC system (periplasm) (GLNabcpp), EC 3.6.3.21
   ATP [cytosol] + H2O [cytosol] + L-Glutamine [periplasm] → ADP [cytosol] + L-Glutamine [cytosol] + H+ [cytosol] + Phosphate [cytosol]
   Genes: (WP_093172396.1 and WP_093172537.1) or (WP_093170164.1 and WP_093170165.1 and WP_093170166.1 and WP_093170167.1 and WP_093170168.1)

44. L-glutamate transport via proton symport, reversible (periplasm) (GLUt2rpp)
   L-Glutamate [periplasm] + H+ [periplasm] ⇌ L-Glutamate [cytosol] + H+ [cytosol]

45. Guanosine transport in via proton symport (periplasm) (GSNt2pp)
   Guanosine [periplasm] + H+ [periplasm] → Guanosine [cytosol] + H+ [cytosol]

46. H2O transport via diffusion (periplasm) (H2Otpp)
   H2O [periplasm] ⇌ H2O [cytosol]
   Genes: none (spontaneous)

47. 3-hydroxycinnamic acid transport via proton symport, reversible (periplasm) (HCINNMt2rpp)
   3-hydroxycinnamic acid [periplasm] + H+ [periplasm] ⇌ 3-hydroxycinnamic acid [cytosol] + H+ [cytosol]
   Genes: WP_093168101.1

48. Hexanoate transport via proton symport, reversible (periplasm) (HEXt2rpp)
   H+ [periplasm] + Hexanoate (n-C6:0) [periplasm] ⇌ H+ [cytosol] + Hexanoate (n-C6:0) [cytosol]

49. L-isoleucine transport via ABC system (periplasm) (ILEabcpp)
   ATP [cytosol] + H2O [cytosol] + L-Isoleucine [periplasm] → ADP [cytosol] + H+ [cytosol] + L-Isoleucine [cytosol] + Phosphate [cytosol]
   Genes: WP_093174984.1 and WP_093174987.1 and WP_093174989.1 and WP_093174992.1 and WP_093175042.1

50. Inosine transport in via proton symport (periplasm) (INSt2pp)
   H+ [periplasm] + Inosine [periplasm] ⇌ H+ [cytosol] + Inosine [cytosol]

51. Isethionate transport via ABC system (periplasm) (ISETACabcpp)
   ATP [cytosol] + H2O [cytosol] + Isethionic acid [periplasm] → ADP [cytosol] + H+ [cytosol] + Isethionic acid [cytosol] + Phosphate [cytosol]
   Genes: (WP_093168299.1 and WP_093168301.1 and WP_093168303.1) or (WP_093168301.1 and WP_093168303.1 and WP_093172578.1) or (WP_093168301.1 and WP_093168303.1 and WP_093174774.1) or (WP_093170782.1 and WP_093170912.1 and WP_093174774.1) or (WP_093170848.1 and WP_093172701.1 and WP_093174817.1)

52. L-leucine transport via ABC system (periplasm) (LEUabcpp)
   ATP [cytosol] + H2O [cytosol] + L-Leucine [periplasm] → ADP [cytosol] + H+ [cytosol] + L-Leucine [cytosol] + Phosphate [cytosol]
   Genes: (WP_093170164.1 and WP_093170165.1 and WP_093170166.1 and WP_093170167.1 and WP_093170168.1) or (WP_093174984.1 and WP_093174987.1 and WP_093174989.1 and WP_093174992.1 and WP_093175042.1)

53. Methanesulfonate transport via ABC system (periplasm) (MSO3abcpp)
   ATP [cytosol] + H2O [cytosol] + Methanesulfonate [periplasm] → ADP [cytosol] + H+ [cytosol] + Methanesulfonate [cytosol] + Phosphate [cytosol]
   Genes: (WP_093168299.1 and WP_093168301.1 and WP_093168303.1) or (WP_093168301.1 and WP_093168303.1 and WP_093172578.1) or (WP_093168301.1 and WP_093168303.1 and WP_093174774.1) or (WP_093170848.1 and WP_093172701.1 and WP_093174817.1)

54. Oxaloacetate transport via proton symport 2 H  periplasm (OAAt2_2pp)
   2 H+ [periplasm] + Oxaloacetate [periplasm] → 2 H+ [cytosol] + Oxaloacetate [cytosol]
   Genes: WP_093171327.1

55. Phosphatidate transport via ABC system (n-C14:1, periplasm) (PA141abcpp)
   ATP [cytosol] + H2O [cytosol] + 1,2-ditetradec-7-enoyl-sn-glycerol 3-phosphate [cytosol] → ADP [cytosol] + H+ [cytosol] + Phosphate [cytosol] + 1,2-ditetradec-7-enoyl-sn-glycerol 3-phosphate [periplasm]
   Genes: WP_093173191.1

56. Phenylacetic acid transport via sodium symport MSF (PACt3)
   Sodium [periplasm] + Phenylacetic acid [periplasm] ⇌ Sodium [cytosol] + Phenylacetic acid [cytosol]

57. Phosphatidylethanolamine transport via ABC system (n-C12:0, periplasm) (PE120abcpp)
   ATP [cytosol] + H2O [cytosol] + Phosphatidylethanolamine (didodecanoyl, n-C12:0) [cytosol] → ADP [cytosol] + H+ [cytosol] + Phosphate [cytosol] + Phosphatidylethanolamine (didodecanoyl, n-C12:0) [periplasm]
   Genes: WP_093171469.1 or WP_093173191.1

58. Phosphatidylethanolamine transport via ABC system (n-C14:0, periplasm) (PE140abcpp)
   ATP [cytosol] + H2O [cytosol] + Phosphatidylethanolamine (ditetradecanoyl, n-C14:0) [cytosol] → ADP [cytosol] + H+ [cytosol] + Phosphate [cytosol] + Phosphatidylethanolamine (ditetradecanoyl, n-C14:0) [periplasm]
   Genes: WP_093173191.1

59. Phosphatidylethanolamine transport via ABC system (n-C14:1, periplasm) (PE141abcpp)
   ATP [cytosol] + H2O [cytosol] + Phosphatidylethanolamine (ditetradec-7-enoyl, n-C14:1) [cytosol] → ADP [cytosol] + H+ [cytosol] + Phosphate [cytosol] + Phosphatidylethanolamine (ditetradec-7-enoyl, n-C14:1) [periplasm]
   Genes: WP_093173191.1

60. Phosphatidylethanolamine transport via ABC system (n-C16:0, periplasm) (PE160abcpp)
   ATP [cytosol] + H2O [cytosol] + Phosphatidylethanolamine (dihexadecanoyl, n-C16:0) [cytosol] → ADP [cytosol] + H+ [cytosol] + Phosphate [cytosol] + Phosphatidylethanolamine (dihexadecanoyl, n-C16:0) [periplasm]
   Genes: WP_093171469.1 or WP_093173191.1

61. Phosphatidylethanolamine transport via ABC system (n-C16:1, periplasm) (PE161abcpp)
   ATP [cytosol] + H2O [cytosol] + Phosphatidylethanolamine (dihexadec-9enoyl, n-C16:1) [cytosol] → ADP [cytosol] + H+ [cytosol] + Phosphate [cytosol] + Phosphatidylethanolamine (dihexadec-9enoyl, n-C16:1) [periplasm]
   Genes: WP_093171469.1 or WP_093173191.1

62. Phosphatidylethanolamine transport via ABC system (n-C18:0, periplasm) (PE180abcpp)
   ATP [cytosol] + H2O [cytosol] + Phosphatidylethanolamine (dioctadecanoyl, n-C18:0) [cytosol] → ADP [cytosol] + H+ [cytosol] + Phosphate [cytosol] + Phosphatidylethanolamine (dioctadecanoyl, n-C18:0) [periplasm]
   Genes: WP_093171469.1 or WP_093173191.1

63. Phosphatidylethanolamine transport via ABC system (n-C18:1, periplasm) (PE181abcpp)
   ATP [cytosol] + H2O [cytosol] + Phosphatidylethanolamine (dioctadec-11-enoyl, n-C18:1) [cytosol] → ADP [cytosol] + H+ [cytosol] + Phosphate [cytosol] + Phosphatidylethanolamine (dioctadec-11-enoyl, n-C18:1) [periplasm]
   Genes: WP_093171469.1 or WP_093173191.1

64. Phosphatidylglycerol transport via ABC system (n-C12:0, periplasm) (PG120abcpp)
   ATP [cytosol] + H2O [cytosol] + Phosphatidylglycerol (didodecanoyl, n-C12:0) [cytosol] → ADP [cytosol] + H+ [cytosol] + Phosphate [cytosol] + Phosphatidylglycerol (didodecanoyl, n-C12:0) [periplasm]
   Genes: WP_093173191.1

65. Phosphatidylglycerol transport via ABC system (n-C14:0, periplasm) (PG140abcpp)
   ATP [cytosol] + H2O [cytosol] + Phosphatidylglycerol (ditetradecanoyl, n-C14:0) [cytosol] → ADP [cytosol] + H+ [cytosol] + Phosphate [cytosol] + Phosphatidylglycerol (ditetradecanoyl, n-C14:0) [periplasm]
   Genes: WP_093173191.1

66. Phosphatidylglycerol transport via ABC system (n-C14:1, periplasm) (PG141abcpp)
   ATP [cytosol] + H2O [cytosol] + Phosphatidylglycerol (ditetradec-7-enoyl, n-C14:1) [cytosol] → ADP [cytosol] + H+ [cytosol] + Phosphate [cytosol] + Phosphatidylglycerol (ditetradec-7-enoyl, n-C14:1) [periplasm]
   Genes: WP_093173191.1

67. Phosphatidylglycerol transport via ABC system (n-C16:0, periplasm) (PG160abcpp)
   ATP [cytosol] + H2O [cytosol] + Phosphatidylglycerol (dihexadecanoyl, n-C16:0) [cytosol] → ADP [cytosol] + H+ [cytosol] + Phosphate [cytosol] + Phosphatidylglycerol (dihexadecanoyl, n-C16:0) [periplasm]
   Genes: WP_093173191.1

68. Phosphatidylglycerol transport via ABC system (n-C16:1, periplasm) (PG161abcpp)
   ATP [cytosol] + H2O [cytosol] + Phosphatidylglycerol (dihexadec-9-enoyl, n-C16:1) [cytosol] → ADP [cytosol] + H+ [cytosol] + Phosphate [cytosol] + Phosphatidylglycerol (dihexadec-9-enoyl, n-C16:1) [periplasm]
   Genes: WP_093173191.1

69. Phosphatidylglycerol transport via ABC system (n-C18:0, periplasm) (PG180abcpp)
   ATP [cytosol] + H2O [cytosol] + Phosphatidylglycerol (dioctadecanoyl, n-C18:0) [cytosol] → ADP [cytosol] + H+ [cytosol] + Phosphate [cytosol] + Phosphatidylglycerol (dioctadecanoyl, n-C18:0) [periplasm]
   Genes: WP_093173191.1

70. Phosphatidylglycerol transport via ABC system (n-C18:1, periplasm) (PG181abcpp)
   ATP [cytosol] + H2O [cytosol] + Phosphatidylglycerol (dioctadec-11-enoyl, n-C18:1) [cytosol] → ADP [cytosol] + H+ [cytosol] + Phosphate [cytosol] + Phosphatidylglycerol (dioctadec-11-enoyl, n-C18:1) [periplasm]
   Genes: WP_093173191.1

71. Phosphatidylglycerophosphate transport via ABC system (n-C12:0, periplasm) (PGP120abcpp)
   ATP [cytosol] + H2O [cytosol] + Phosphatidylglycerophosphate (didodecanoyl, n-C12:0) [cytosol] → ADP [cytosol] + H+ [cytosol] + Phosphate [cytosol] + Phosphatidylglycerophosphate (didodecanoyl, n-C12:0) [periplasm]
   Genes: WP_093171469.1 or WP_093173191.1

72. Phosphatidylglycerophosphate transport via ABC system (n-C14:0, periplasm) (PGP140abcpp)
   ATP [cytosol] + H2O [cytosol] + Phosphatidylglycerophosphate (ditetradecanoyl, n-C14:0) [cytosol] → ADP [cytosol] + H+ [cytosol] + Phosphate [cytosol] + Phosphatidylglycerophosphate (ditetradecanoyl, n-C14:0) [periplasm]
   Genes: WP_093173191.1

73. Phosphatidylglycerophosphate transport via ABC system (n-C16:0, periplasm) (PGP160abcpp)
   ATP [cytosol] + H2O [cytosol] + Phosphatidylglycerophosphate (dihexadecanoyl, n-C16:0) [cytosol] → ADP [cytosol] + H+ [cytosol] + Phosphate [cytosol] + Phosphatidylglycerophosphate (dihexadecanoyl, n-C16:0) [periplasm]
   Genes: WP_093171469.1 or WP_093173191.1

74. Phosphatidylglycerophosphate transport via ABC system (n-C16:1, periplasm) (PGP161abcpp)
   ATP [cytosol] + H2O [cytosol] + Phosphatidylglycerophosphate (dihexadec-9-enoyl, n-C16:1) [cytosol] → ADP [cytosol] + H+ [cytosol] + Phosphate [cytosol] + Phosphatidylglycerophosphate (dihexadec-9-enoyl, n-C16:1) [periplasm]
   Genes: WP_093171469.1 or WP_093173191.1

75. Phosphatidylglycerophosphate transport via ABC system (n-C18:1, periplasm) (PGP181abcpp)
   ATP [cytosol] + H2O [cytosol] + Phosphatidylglycerophosphate (dioctadec-11-enoyl, n-C18:1) [cytosol] → ADP [cytosol] + H+ [cytosol] + Phosphate [cytosol] + Phosphatidylglycerophosphate (dioctadec-11-enoyl, n-C18:1) [periplasm]
   Genes: WP_093171469.1 or WP_093173191.1

76. Protoheme transport via ABC system (periplasm) (PHEMEabcpp), EC 3.6.3.41
   ATP [cytosol] + H2O [cytosol] + Protoheme [cytosol] → ADP [cytosol] + H+ [cytosol] + Phosphate [cytosol] + Protoheme [periplasm]

77. Inorganic diphosphatase (one proton translocation) (periplasm) (PPA_1pp), EC 3.6.1.1
   H2O [cytosol] + Diphosphate [cytosol] → 2 Phosphate [cytosol] + H+ [periplasm]
   Genes: WP_093168895.1

78. L-proline transport via ABC system (periplasm) (PROabcpp)
   ATP [cytosol] + H2O [cytosol] + L-Proline [periplasm] → ADP [cytosol] + H+ [cytosol] + Phosphate [cytosol] + L-Proline [cytosol]
   Genes: WP_093170164.1 and WP_093170165.1 and WP_093170166.1 and WP_093170167.1 and WP_093170168.1

79. L-Prolinylglycine (Pro-Gly) transport via ABC system (periplasm) (PROGLYabcpp)
   ATP [cytosol] + H2O [cytosol] + L-Prolinylglycine [periplasm] → ADP [cytosol] + H+ [cytosol] + Phosphate [cytosol] + L-Prolinylglycine [cytosol]
   Genes: (WP_093167490.1 and WP_093168453.1 and WP_093170882.1 and WP_093171663.1 and WP_093173060.1) or (WP_093167490.1 and WP_093170882.1 and WP_093170889.1 and WP_093171220.1 and WP_093173060.1) or (WP_093167490.1 and WP_093170882.1 and WP_093170889.1 and WP_093171663.1 and WP_093173060.1)

80. Putrescine transport via ABC system (periplasm) (PTRCabcpp), EC 3.6.3.31
   ATP [cytosol] + H2O [cytosol] + Putrescine [periplasm] → ADP [cytosol] + H+ [cytosol] + Phosphate [cytosol] + Putrescine [cytosol]
   Genes: WP_093169608.1 and WP_093169648.1 and WP_093169651.1 and WP_093169694.1

81. Putrescine transport in via proton symport (PTRCt2pp)
   H+ [periplasm] + Putrescine [periplasm] → H+ [cytosol] + Putrescine [cytosol]
   Genes: WP_093170844.1

82. D-ribose transport via ABC system (periplasm) (RIBabcpp), EC 3.6.3.17
   ATP [cytosol] + H2O [cytosol] + D-Ribose [periplasm] → ADP [cytosol] + H+ [cytosol] + Phosphate [cytosol] + D-Ribose [cytosol]
   Genes: WP_093169937.1

83. Salmochelin S4 transport via ABC system periplasm (SALCHS4abcpp)
   ATP [cytosol] + H2O [cytosol] + Salmochelin-S4 [cytosol] → ADP [cytosol] + H+ [cytosol] + Phosphate [cytosol] + Salmochelin-S4 [periplasm]
   Genes: WP_093169686.1

84. Salicin transport via PEPPyr  periplasm (SALCptspp)
   Phosphoenolpyruvate [cytosol] + Salicin [periplasm] → Pyruvate [cytosol] + Salicin 6-phosphate [cytosol]

85. Shikimate transport in via proton symport (periplasm) (SKMt2pp)
   H+ [periplasm] + Shikimate [periplasm] → H+ [cytosol] + Shikimate [cytosol]
   Genes: WP_093172040.1

86. Sulfoacetate transport via ABC system (periplasm) (SULFACabcpp)
   ATP [cytosol] + H2O [cytosol] + Sulfoacetate [periplasm] → ADP [cytosol] + H+ [cytosol] + Phosphate [cytosol] + Sulfoacetate [cytosol]
   Genes: (WP_093168301.1 and WP_093168303.1 and WP_093172578.1) or (WP_093168301.1 and WP_093168303.1 and WP_093174774.1) or (WP_093170848.1 and WP_093172701.1 and WP_093174817.1)

87. D Tartrate facilitated transport periplasm (TARTRDtpp)
   D-tartrate [periplasm] ⇌ D-tartrate [cytosol]

88. UHBZ1t LPAREN pp RPAREN (UHBZ1t_pp)
   H+ [periplasm] + 4-Hydroxybenzoate [periplasm] ⇌ 4-Hydroxybenzoate [cytosol] + H+ [cytosol]
   Genes: WP_093173251.1

89. L-valine transport via ABC system (periplasm) (VALabcpp)
   ATP [cytosol] + H2O [cytosol] + L-Valine [periplasm] → ADP [cytosol] + H+ [cytosol] + Phosphate [cytosol] + L-Valine [cytosol]
   Genes: WP_093174984.1 and WP_093174987.1 and WP_093174989.1 and WP_093174992.1 and WP_093175042.1

90. Xanthosine transport via proton symport (periplasm) (XTSNt2rpp)
   H+ [periplasm] + Xanthosine [periplasm] ⇌ H+ [cytosol] + Xanthosine [cytosol]

91. L-arabinose transport via proton symport (periplasm) (ARBt2rpp)
   L-Arabinose [periplasm] + H+ [periplasm] ⇌ L-Arabinose [cytosol] + H+ [cytosol]

92. L-arabinose transport via proton antiport (periplasm) (ARBt3ipp)
   L-Arabinose [cytosol] + H+ [periplasm] → H+ [cytosol] + L-Arabinose [periplasm]
   Genes: WP_093173336.1

93. Arsenate reversible transport via symport (periplasm) (ASO4rt2rpp)
   H+ [periplasm] + Arsenate [periplasm] ⇌ Arsenate [cytosol] + H+ [cytosol]
   Genes: WP_093169213.1

94. Arsenate transporter via sodium antiport (periplasm) (ASO4t4pp)
   Arsenate [cytosol] + Sodium [periplasm] → Sodium [cytosol] + Arsenate [periplasm]

95. Glutathione export via ABC system (cytoplasm to periplasm) (GTHRDabc2pp)
   ATP [cytosol] + Reduced glutathione [cytosol] + H2O [cytosol] → ADP [cytosol] + H+ [cytosol] + Phosphate [cytosol] + Reduced glutathione [periplasm]
   Genes: WP_093175844.1

96. Reduced glutathione via ABC system (periplasm) (GTHRDabcpp)
   ATP [cytosol] + H2O [cytosol] + Reduced glutathione [periplasm] → ADP [cytosol] + Reduced glutathione [cytosol] + H+ [cytosol] + Phosphate [cytosol]
   Genes: (WP_093167039.1 and WP_093167055.1 and WP_093167490.1 and WP_093170523.1) or (WP_093167055.1 and WP_093167490.1 and WP_093170523.1 and WP_093170882.1)

97. Lactose transport via proton aniport (periplasm) (LCTSt3ipp)
   Lactose [cytosol] + H+ [periplasm] → H+ [cytosol] + Lactose [periplasm]
   Genes: WP_093173336.1

98. Lactose transport via proton symport (periplasm) (LCTStpp)
   H+ [periplasm] + Lactose [periplasm] ⇌ H+ [cytosol] + Lactose [cytosol]

99. L-lysine transport via ABC system (periplasm) (LYSabcpp), EC 3.6.3.21
   ATP [cytosol] + H2O [cytosol] + L-Lysine [periplasm] → ADP [cytosol] + H+ [cytosol] + L-Lysine [cytosol] + Phosphate [cytosol]
   Genes: WP_093172396.1 and WP_093172537.1

100. L-lysine transport out via proton antiport (cytoplasm to periplasm) (LYSt3pp)
   L-Lysine [cytosol] + H+ [periplasm] → H+ [cytosol] + L-Lysine [periplasm]
   Genes: WP_093169304.1

101. Melibiose transport in via symport (periplasm) (MELIBt2pp)
   H+ [periplasm] + Melibiose [periplasm] → H+ [cytosol] + Melibiose [cytosol]

102. Melibiose transport in via antiport (periplasm) (MELIBt3ipp)
   Melibiose [cytosol] + H+ [periplasm] → H+ [cytosol] + Melibiose [periplasm]
   Genes: WP_093173336.1

103. Spermidine transport via ABC system (periplasm) (SPMDabcpp), EC 3.6.3.31
   ATP [cytosol] + H2O [cytosol] + Spermidine [periplasm] → ADP [cytosol] + H+ [cytosol] + Phosphate [cytosol] + Spermidine [cytosol]
   Genes: WP_093169608.1 and WP_093169648.1 and WP_093169651.1 and WP_093169694.1

104. Spermidine transport out via proton antiport (periplasm) (SPMDt3pp)
   Spermidine [cytosol] + H+ [periplasm] → H+ [cytosol] + Spermidine [periplasm]
   Genes: WP_093173927.1

105. L-threonine transport via ABC system (periplasm) (THRabcpp)
   ATP [cytosol] + H2O [cytosol] + L-Threonine [periplasm] → ADP [cytosol] + H+ [cytosol] + Phosphate [cytosol] + L-Threonine [cytosol]
   Genes: WP_093174984.1 and WP_093174987.1 and WP_093174989.1 and WP_093174992.1 and WP_093175042.1

106. L-threonine efflux transport via proton antiport (periplasm) (THRt2pp)
   L-Threonine [cytosol] + H+ [periplasm] → H+ [cytosol] + L-Threonine [periplasm]
   Genes: WP_093170442.1 or WP_093171327.1

Genes: WP_093173251.1, WP_093167439.1, WP_093167631.1, WP_093170118.1, WP_093167490.1, WP_093168453.1, WP_093170882.1, WP_093171663.1, WP_093173060.1, WP_093170889.1, WP_093171220.1, WP_093170155.1, WP_093170881.1, WP_093174267.1, WP_093170619.1, WP_093170883.1, WP_093173336.1, WP_093172396.1, WP_093172537.1, WP_093170262.1, WP_093170205.1, WP_093169213.1, WP_093168301.1, WP_093168303.1, WP_093172578.1, WP_093174774.1, WP_093170782.1, WP_093170912.1, WP_093170848.1, WP_093172701.1, WP_093174817.1, WP_093171582.1, WP_093167896.1, WP_093168173.1, WP_093170659.1, WP_093172398.1, WP_093168239.1, WP_093168299.1, WP_093175183.1, WP_093169686.1, WP_093170864.1, WP_093175572.1, WP_093167517.1, WP_093168238.1, WP_093173229.1, WP_093170164.1, WP_093170165.1, WP_093170166.1, WP_093170167.1, WP_093170168.1, WP_093175844.1, WP_093167039.1, WP_093167055.1, WP_093170523.1, WP_093168101.1, WP_093174984.1, WP_093174987.1, WP_093174989.1, WP_093174992.1, WP_093175042.1, WP_093169304.1, WP_093171327.1, WP_093173191.1, WP_093171469.1, WP_093168895.1, WP_093169608.1, WP_093169648.1, WP_093169651.1, WP_093169694.1, WP_093170844.1, WP_093169937.1, WP_093172040.1, WP_093173927.1, WP_093170442.1